Chorismate biosynthesis in Micromonospora globispora

Class: Metabolic intermediate biosynthesis. Proteins placed by automatic annotation (unreviewed entries).

Sub-pathway: chorismate from D-erythrose 4-phosphate and phosphoenolpyruvate
Step 1 of 7: 3-deoxy-7-phosphoheptulonate synthase (EC 2.5.1.54). Genes: DLJ46_29915 (A0A317JS96), DLJ46_11475 (A0A317K875)
  D-erythrose 4-phosphate + phosphoenolpyruvate + H2O = 7-phospho-2-dehydro-3-deoxy-D-arabino-heptonate + phosphate [RHEA:14717]
Step 2 of 7: 3-dehydroquinate synthase (EC 4.2.3.4). Genes: aroB (DLJ46_16670, A0A317K6S2)
  7-phospho-2-dehydro-3-deoxy-D-arabino-heptonate = 3-dehydroquinate + phosphate [RHEA:21968]
Step 3 of 7: 3-dehydroquinate dehydratase (EC 4.2.1.10). Genes: aroQ (DLJ46_16665, A0A317K4L3)
  3-dehydroquinate = 3-dehydroshikimate + H2O [RHEA:21096]
Step 5 of 7: shikimate kinase (EC 2.7.1.71). Genes: aroK (DLJ46_16675, A0A317K3F0)
  shikimate + ATP = 3-phosphoshikimate + ADP + H(+) [RHEA:13121]
Step 6 of 7: 3-phosphoshikimate 1-carboxyvinyltransferase (EC 2.5.1.19). Genes: aroA (DLJ46_15875, A0A317K2B2)
  3-phosphoshikimate + phosphoenolpyruvate = 5-O-(1-carboxyvinyl)-3-phosphoshikimate + phosphate [RHEA:21256]
Step 7 of 7: chorismate synthase (EC 4.2.3.5). Genes: aroC (DLJ46_16680, A0A317K1T4)
  5-O-(1-carboxyvinyl)-3-phosphoshikimate = chorismate + phosphate [RHEA:21020]
